# Carbapenem biosynthesis - Sinorhizobium kummerowiae
KEGG pathway skm00332
Organism: Sinorhizobium kummerowiae (Prokaryotes > Bacteria > Alphaproteobacteria > Sinorhizobium)
Projected from a reference pathway through KEGG orthologs, so not all of it need apply to this organism.
Class: Metabolism > Biosynthesis of other secondary metabolites

Reactions
L-Glutamate => L-Glutamyl 5-phosphate. ATP + L-Glutamate <=> ADP + L-Glutamyl 5-phosphate (R00239, EC 2.7.2.11). Catalysed by glutamate 5-kinase: proB (PZL22_006041), proB (PZL22_003428).
L-Glutamyl 5-phosphate => L-Glutamate 5-semialdehyde. L-Glutamate 5-semialdehyde + Orthophosphate + NADP+ <=> L-Glutamyl 5-phosphate + NADPH + H+ (R03313, EC 1.2.1.41). Catalysed by glutamate-5-semialdehyde dehydrogenase: PZL22_003429.
